Organism: Coffea canephora
Source: MapMan bin assignment (PLAZA 5.0)

Genes assigned to this bin (7):
Cc01_g15750, Cc03_g08810, Cc07_g09800, Cc10_g02610, Cc10_g03210, Cc10_g12530, Cc10_g12540

MapMan bin: Vesicle trafficking > post-Golgi trafficking > clathrin coated vesicle (CCV) machinery > CCV accessory factor activities > clathrin uncoating protein (AUL)
Identifier: 22.3.1.8.4
Parent bin: Vesicle trafficking > post-Golgi trafficking > clathrin coated vesicle (CCV) machinery > CCV accessory factor activities
